# RNA degradation - Pseudoalteromonas aliena
KEGG pathway paln03018
Organism: Pseudoalteromonas aliena (Prokaryotes > Bacteria > other Gammaproteobacteria > Pseudoalteromonas)
Projected from a reference pathway through KEGG orthologs, so not all of it need apply to this organism.
Only part of this genome's gene assignments is listed here.
Class: Genetic Information Processing > Folding, sorting and degradation

Genes
- B0W48_10170: polyphosphate kinase 1 [K00937; EC 2.7.4.1]
- B0W48_19495: polyribonucleotide nucleotidyltransferase [K00962; EC 2.7.7.8]
- B0W48_04460: poly(A) polymerase [K00970; EC 2.7.7.19]
- B0W48_12170: phosphopyruvate hydratase [K01689; EC 4.2.1.11]
- B0W48_02470: recombinase RecQ [K03654; EC 5.6.2.4]
- B0W48_10975: DNA helicase RecQ [K03654; EC 5.6.2.4]
- B0W48_08870: ATP-dependent RNA helicase RhlB [K03732; EC 5.6.2.7]
- B0W48_09810: molecular chaperone GroEL [K04077; EC 5.6.1.7]
- B0W48_19590: ATP-dependent RNA helicase [K05592; EC 5.6.2.7]
- B0W48_18730: ribonuclease E [K08300; EC 3.1.26.12]
- B0W48_12180: RNA pyrophosphohydrolase [K08311; EC 3.6.1.-]
- B0W48_00780: RNA helicase [K11927; EC 5.6.2.7]
- B0W48_04260: DEAD/DEAH box helicase [K11927; EC 5.6.2.7]
- B0W48_07935: RNA helicase [K11927; EC 5.6.2.7]
- B0W48_14470: ATP-dependent RNA helicase RhlE [K11927; EC 5.6.2.7]
- B0W48_05235: ribonuclease R [K12573; EC 3.1.13.1]
- B0W48_07895: ribonuclease R [K12573; EC 3.1.13.1]
